Organism: Salipaludibacillus keqinensis. Proteins placed by automatic annotation (unreviewed entries).

Member: cytochrome-c oxidase (EC 7.1.1.9). Genes: ctaD (CR194_08755, A0A323TH88)
  4 Fe(II)-[cytochrome c] + O2 + 8 H(+)(in) = 4 Fe(III)-[cytochrome c] + 2 H2O + 4 H(+)(out) [RHEA:11436]

Pathway: oxidative phosphorylation (energy metabolism) in Salipaludibacillus keqinensis.
